Photobacterium_phosphoreum_MAG_01_testmultiplegenomes (TheMEMOLab/SalmonMicrobialGenomeAtlas_SMGA): Glycerolipid metabolism
Organism: Photobacterium phosphoreum
3 reactions and 3 genes.
The model file names no subsystems; reactions are grouped by the subsystem or pathway that their identifiers have in BiGG, VMH, KEGG or MetaCyc, so a group may be only a fragment of its pathway.

- ATP + Glycerol -> H+ + ADP + Glycerol 3-phosphate in the cytosol. ATP glycerol 3 phosphotransferase (EC 2.7.1.30), encoded by Photobacterium_phosphoreum_MAG_01__testmultiplegenomes.RAST.CDS.182.
- NAD+ + Glycerol <-> H+ + NADH + Dihydroxyacetone in the cytosol. glycerol NAD plus 2 oxidoreductase (EC 1.1.1.6), encoded by Photobacterium_phosphoreum_MAG_01__testmultiplegenomes.RAST.CDS.690.
- NAD+ + Glycerol <-> H+ + NADH + D-Glyceraldehyde in the cytosol. Glycerol NAD plus oxidoreductase (EC 1.1.1.-, 1.1.1.1, 1.1.1.21), encoded by Photobacterium_phosphoreum_MAG_01__testmultiplegenomes.RAST.CDS.325.

Genes: Photobacterium_phosphoreum_MAG_01__testmultiplegenomes.RAST.CDS.182, Photobacterium_phosphoreum_MAG_01__testmultiplegenomes.RAST.CDS.690, Photobacterium_phosphoreum_MAG_01__testmultiplegenomes.RAST.CDS.325